Pentose phosphate pathway in Streptomyces ossamyceticus NRRL B 3822
Subsystem of EMBL GEMs Streptomyces ossamyceticus NRRL B 3822, a genome-scale metabolic model of Streptomyces ossamyceticus NRRL B 3822. It holds 10 reactions and 14 genes.
The model file names no subsystems; reactions are grouped by the subsystem or pathway that their identifiers have in BiGG, VMH, KEGG or MetaCyc, so a group may be only a fragment of its pathway.

reaction | equation | compartment | EC | gene rule | PMID
2-dehydro-3-deoxy-phosphogluconate aldolase | 2-Dehydro-3-deoxy-D-gluconate 6-phosphate → Glyceraldehyde 3-phosphate + Pyruvate | cytosol | 4.1.2.55 | WP_055512522.1 or WP_055513025.1 | -
Transaldolase | Glyceraldehyde 3-phosphate + Sedoheptulose 7-phosphate ⇌ D-Erythrose 4-phosphate + D-Fructose 6-phosphate | cytosol | 2.2.1.2 | WP_055514938.1 | -
Transketolase | D-Erythrose 4-phosphate + D-Xylulose 5-phosphate ⇌ D-Fructose 6-phosphate + Glyceraldehyde 3-phosphate | cytosol | 2.2.1.1 | WP_055512034.1 or WP_055514939.1 or (WP_055512034.1 and WP_055516825.1) or (WP_055516825.1 and WP_055516827.1) | -
Transketolase | Alpha-D-Ribose 5-phosphate + D-Xylulose 5-phosphate ⇌ Glyceraldehyde 3-phosphate + Sedoheptulose 7-phosphate | cytosol | 2.2.1.1 | WP_055512034.1 or WP_055514939.1 or (WP_055512034.1 and WP_055516825.1) or (WP_055516825.1 and WP_055516827.1) | -
Glucose 6-phosphate dehydrogenase | D-Glucose 6-phosphate + NADP+ ⇌ 6-phospho-D-glucono-1,5-lactone + H+ + NADPH | cytosol | 1.1.1.49 | WP_055514985.1 | -
6-phosphogluconolactonase | 6-phospho-D-glucono-1,5-lactone + H2O → 6-Phospho-D-gluconate + H+ | cytosol | 3.1.1.31 | WP_055513434.1 or WP_055514932.1 | -
Phosphogluconate dehydrogenase | 6-Phospho-D-gluconate + NADP+ → CO2 + NADPH + D-Ribulose 5-phosphate | cytosol | 1.1.1.44 | WP_055514471.1 or WP_055521143.1 | -
Ribulose 5-phosphate 3-epimerase | D-Ribulose 5-phosphate ⇌ D-Xylulose 5-phosphate | cytosol | 5.1.3.1 | WP_055517452.1 | -
Ribose-5-phosphate isomerase | Alpha-D-Ribose 5-phosphate ⇌ D-Ribulose 5-phosphate | cytosol | 5.3.1.6 | WP_055521616.1 | -
Glucose 6 phosphate isomerase | D-Glucose 6-phosphate ⇌ Beta D glucose 6 phosphate | cytosol | 5.3.1.9 | - | -